Heme O biosynthesis in Ureibacillus sinduriensis BLB-1 = JCM 15800

Class: Porphyrin-containing compound metabolism. Proteins placed by automatic annotation (unreviewed entries).

Sub-pathway: heme O from protoheme
Step 1 of 1: heme o synthase (EC 2.5.1.141). Genes: ctaB (CD33_03885, A0A0A3IQF3)
  heme b + (2E,6E)-farnesyl diphosphate + H2O = Fe(II)-heme o + diphosphate [RHEA:28070]
